A KEGG organism pathway
Organism: Colobus angolensis palliatus (Angola colobus) (Eukaryotes > Animals > Mammals > Primates)
Derived from the reference map by orthology, which does not show that the pathway is active here.

Interactions and regulation (reference wiring, genes placed by orthology)
* Key: -> activation, -| inhibition, => induced expression, =| repressed expression, --- binding, -+- dissociation, ..> indirect effect, -/- lost interaction, ... state change.
* APAF1 -> CASP9
* CASP9 -> CASP3
* CASP5/105500957 [CASP1]/105501187 [CASP1] -> BID
* TARDBP -| NDUFV1 group (NDUFV1, NDUFV2, NDUFV3, NDUFA1, NDUFA3, COXFA4L2, COXFA4, NDUFA5, NDUFA6, NDUFA8, NDUFA9, NDUFA10, NDUFAB1, NDUFA11, NDUFA12, NDUFA13, NDUFB1, NDUFB2, NDUFB3, NDUFB4, NDUFB5, NDUFB6, NDUFB7, NDUFB8, NDUFB9, NDUFB10, NDUFB11, NDUFS1, NDUFS3, NDUFS4, NDUFS5, NDUFS6, NDUFS7, NDUFS8, NDUFC1, 105510439 [NDUFA2], 105519313 [NDUFA2], 105505706 [NDUFA3], 105511599 [NDUFA4], 105520322 [NDUFA4], 105501598 [NDUFA5], 105508433 [NDUFA5], 105513706 [NDUFAB1], 105510354 [NDUFB2], 105525981 [NDUFB3], 105516559 [NDUFB4], 105519986 [NDUFB4], 105520900 [NDUFB4], 105523897 [NDUFB7], 105500535 [NDUFB8], 105522939 [NDUFS2], 105502042 [NDUFS5], 105510340 [NDUFS5], 105525778 [NDUFS5], 105509624 [NDUFC2])
* BCL2L1 -/- 105509147 [CYC] group (105509147 [CYC], 105509351 [CYC], 105516629 [CYC], 105521896 [CYC])
* 105509147 [CYC] group -> CASP9
* BAX -> 105509147 [CYC] group (indirect effect)
* BAD -> 105509147 [CYC] group (indirect effect)
* BCL2 --- SOD1
* SOD1 -> Superoxide/Hydrogen peroxide/Peroxynitrite
* SOD1 -| BCL2; TOMM40L/TOMM40; VDAC1
* SOD1 -| SDHB group (SDHB, SDHC, SDHD, 105519700 [SDHA], 105513932 [SDHC], 105525991 [SDHC], 105524170 [SDHD]); COX7A2L group (COX7A2L, 105501906 [COX4], 105524728 [COX4], 105505215 [COX5A], 105522124 [COX5B], 105509711 [COX6A], 105516361 [COX6A], 105504864 [COX6B], 105524379 [COX6B], 105504339 [COX6C], 105512479 [COX7A], 105512577 [COX7A], 105516433 [COX7A], 105501404 [COX7B], 105512711 [COX7B], 105515614 [COX7B], 105518054 [COX7C], 105512225 [COX8], 105518525 [COX8]) (indirect effect)
* Superoxide/Hydrogen peroxide/Peroxynitrite -| SLC1A2
* BCL2 -/- 105509147 [CYC] group
* ALS2 --- RAC1/105514391 [RAC1]
* ALS2 -/- RAB5A
* NOS2 -> Nitric oxide
* PINK1 -> PRKN
* the complex of TBK1 + TANK -> SMCR8 (phosphorylation)
* the complex of TBK1 + TANK -/- OPTN; SQSTM1
* SQSTM1 -/- MAP1LC3B group (MAP1LC3B, MAP1LC3C, MAP1LC3A, 105504743 [MAP1LC])
* OPTN -/- MAP1LC3B group
* MTOR -| the complex of ULK1/ULK2 + ATG13 + RB1CC1 + ATG101 (phosphorylation)
* the complex of C9orf72 + WDR41 + SMCR8 -> RAB8A/RAB39B
* RAB1A/105507813 [RAB1A] -/- C9orf72
* C9orf72 -/- the complex of ULK1/ULK2 + ATG13 + RB1CC1 + ATG101
* AMBRA1 -> the complex of BECN1/BECN2/105513393 [BECN] + PIK3R4 + NRBF2/105512981 [NRBF2]/105527545 [NRBF2] + PIK3C3 + ATG14 (phosphorylation)
* the complex of BECN1/BECN2/105513393 [BECN] + PIK3R4 + NRBF2/105512981 [NRBF2]/105527545 [NRBF2] + PIK3C3 + ATG14 -> 1-Phosphatidyl-1D-myo-inositol 3-phosphate
* 1-Phosphatidyl-1D-myo-inositol 3-phosphate -> WIPI2/WIPI1
* ATG2A/ATG2B --- WIPI2/WIPI1
* SOD1 -| the complex of PSMA6 group (PSMA6, PSMA2, PSMA4, PSMA7, PSMA8, PSMA5, PSMA1, PSMA3, PSMB6, PSMB7, PSMB3, PSMB2, PSMB5, PSMB1, PSMB4, 105516299 [PSMA7], 105516175 [PSMB6], 105504748 [PSMB3]) + PSMC2 group (PSMC2, PSMC1, PSMC4, PSMC6, PSMC3, PSMC5, PSMD1, PSMD3, PSMD9, PSMD12, PSMD11, PSMD6, PSMD7, PSMD13, PSMD4, PSMD14, PSMD8, ADRM1, SEM1, 105520594 [PSMC1], 105520745 [PSMC1], 105510878 [PSMC6], 105514460 [PSMD2]) (phosphorylation)
* SOD1 -/- PPP3CB group (PPP3CB, PPP3CC, PPP3CA, PPP3R2)
* SOD1 -| DERL1
* PPP3CB group -/- TARDBP
* TARDBP -| the complex of PSMA6 group + PSMC2 group (indirect effect)
* the complex of ULK1/ULK2 + ATG13 + ATG101 -> the complex of BECN1/BECN2/105513393 [BECN] + PIK3R4 + NRBF2/105512981 [NRBF2]/105527545 [NRBF2] + PIK3C3 + ATG14 (phosphorylation)
* NCBP1 --- RNA
* NXF1 group (NXF1, NXF3, NXF5, 105500773 [NXF]) --- RNA
* ALYREF --- RNA
* NXT2/NXT1 --- RNA
* SRSF3/SRSF7 --- RNA
* the complex of PRKN + HDAC6 -> TARDBP (ubiquitination)
* TARDBP -/- RNA
* FUS -/- RNA
* ATXN2L/ATXN2 -/- RNA
* HNRNPA2B1 group (HNRNPA2B1, 105503431 [HNRNPA1_3], 105507219 [HNRNPA1_3], 105518358 [HNRNPA1_3], 105521861 [HNRNPA1_3], 105526244 [HNRNPA1_3]) -/- RNA
* L-Glutamate -> GRIA1 group (GRIA1, GRIA2, GRIN1, GRIN2A, GRIN2B, GRIN2C, GRIN2D)
* SOD1 -| HSPA5 (phosphorylation)
* HSPA5 -| ATF6; ERN1; EIF2AK3 (phosphorylation)
* ERN1 -> XBP1; TRAF2
* TRAF2 -> MAP3K5; 105501186 [CASP12]
* ATF6 => DDIT3
* EIF2AK3 -> EIF2S1
* EIF2S1 -> ATF4
* ATF4 => DDIT3
* CHCHD10 -/- TARDBP
* VAPB -| ATF6 (phosphorylation)
* TNF -> TNFRSF1A/TNFRSF1B
* TNFRSF1A/TNFRSF1B -> DAXX
* DAXX -> MAP3K5
* MAP3K5 -> MAP2K3; MAP2K6 (phosphorylation)
* MAP2K6 -> MAPK11 group (MAPK11, MAPK12, MAPK14, MAPK13) (phosphorylation)
* MAPK11 group phosphorylates NEFL, NEFM and NEFH
* NEFH -| KIF5A group (KIF5A, KIF5C, KIF5B, KLC2, KLC4, KLC3, 105518428 [KLC])
* NEFM -| KIF5A group
* NEFL -| KIF5A group
* MAP2K3 -> MAPK11 group (phosphorylation)
* NOS1 -> Nitric oxide
* NRG1 group (NRG1, NRG2, NRG3, NRG4) -/- ERBB4
* Copper -> SOD1
* SOD1 -> Hydrogen peroxide
* GPX7 group (GPX7, GPX3, GPX1, GPX8, GPX5, GPX6, GPX2) -> H2O
* CAT -> H2O
* SOD1 -> Hydroxyl radical
* Hydroxyl radical -| NEFL; NEFM; NEFH
* SOD1 -| NEFL
* PRPH --- NEFL; NEFM; NEFH
* SOD1 -| the complex of HAP1 + DCTN1 group (DCTN1, DCTN2, DCTN3, DCTN4, DCTN5, DCTN6, ACTR1B, ACTR1A, ACTR10) + DNAH6 group (DNAH6, DNAH3, DNAH17, DNAH9, DNAH11, DNAH8, DNAH12, DNAH10, DNAH5, DNAH7, DNAH2, DNAH1, DNALI1, DNAI1, DNAI2, DNAL1, DNAL4)

Genes
* 105519700: LOW QUALITY PROTEIN: succinate dehydrogenase [ubiquinone] flavoprotein subunit, mitochondrial-like [K00234; EC 1.3.5.1]
* SDHB (105506040): succinate dehydrogenase [ubiquinone] iron-sulfur subunit, mitochondrial [K00235; EC 1.3.5.1]
* 105513932: succinate dehydrogenase cytochrome b560 subunit, mitochondrial-like isoform X1 [K00236]
* SDHC (105522928): succinate dehydrogenase cytochrome b560 subunit, mitochondrial isoform X1 [K00236]
* 105525991: succinate dehydrogenase cytochrome b560 subunit, mitochondrial isoform X1 [K00236]
* SDHD (105501018): succinate dehydrogenase [ubiquinone] cytochrome b small subunit, mitochondrial isoform X1 [K00237]
* 105524170: succinate dehydrogenase [ubiquinone] cytochrome b small subunit, mitochondrial-like isoform X1 [K00237]
* 105516834: cytochrome b-c1 complex subunit Rieske, mitochondrial [K00411; EC 7.1.1.8]
* 105508982: cytochrome c1, heme protein, mitochondrial [K00413]
* 105509729: cytochrome b-c1 complex subunit 1, mitochondrial [K00414]
* 105504455: cytochrome b-c1 complex subunit 2, mitochondrial [K00415]
* 105515052: cytochrome b-c1 complex subunit 6, mitochondrial isoform X1 [K00416]
* 105508194: cytochrome b-c1 complex subunit 7 isoform X1 [K00417]
* 105518199: cytochrome b-c1 complex subunit 8 [K00418]
* 105522986: cytochrome b-c1 complex subunit 9 isoform X1 [K00419]
* 105527626: cytochrome b-c1 complex subunit 10 [K00420]
* GPX7 (105500676): glutathione peroxidase 7 [K00432; EC 1.11.1.9]
* GPX3 (105504243): LOW QUALITY PROTEIN: glutathione peroxidase 3 [K00432; EC 1.11.1.9]
* GPX1 (105509705): LOW QUALITY PROTEIN: glutathione peroxidase 1 [K00432; EC 1.11.1.9]
* GPX8 (105509872): probable glutathione peroxidase 8 isoform X1 [K00432; EC 1.11.1.9]
* GPX5 (105513851): epididymal secretory glutathione peroxidase isoform X1 [K00432; EC 1.11.1.9]
* GPX6 (105513852): LOW QUALITY PROTEIN: glutathione peroxidase 6 [K00432; EC 1.11.1.9]
* GPX2 (105517271): LOW QUALITY PROTEIN: glutathione peroxidase 2 [K00432; EC 1.11.1.9]
* PIK3C3 (105519272): phosphatidylinositol 3-kinase catalytic subunit type 3 isoform X1 [K00914; EC 2.7.1.137]
* CASP5 (105500956): caspase-5 isoform X1 [K01370; EC 3.4.22.36]
* 105500957: caspase-1-like [K01370; EC 3.4.22.36]
* 105501187: LOW QUALITY PROTEIN: caspase-1-like [K01370; EC 3.4.22.36]
* APAF1 (105506411): apoptotic protease-activating factor 1 isoform X1 [K02084]
* ATP5PB (105505366): ATP synthase F(0) complex subunit B1, mitochondrial [K02127]
* ATP5MC2 (105503561): ATP synthase F(0) complex subunit C2, mitochondrial [K02128]
* 105511108: ATP synthase F(0) complex subunit C2, mitochondrial [K02128]
* ATP5MC3 (105513159): ATP synthase F(0) complex subunit C3, mitochondrial isoform X1 [K02128]
* ATP5MC1 (105524581): ATP synthase F(0) complex subunit C1, mitochondrial isoform X1 [K02128]
* 105527650: ATP synthase F(0) complex subunit C1, mitochondrial-like [K02128]
* ATP5PF (105500818): ATP synthase-coupling factor 6, mitochondrial isoform X1 [K02131]
* ATP5F1A (105517020): ATP synthase subunit alpha, mitochondrial [K02132]
* ATP5F1B (105500537): ATP synthase subunit beta, mitochondrial [K02133; EC 7.1.2.2]
* ATP5F1D (105527618): ATP synthase subunit delta, mitochondrial [K02134]
* ATP5F1E (105506396): ATP synthase subunit epsilon, mitochondrial [K02135]
* ATP5F1C (105518584): ATP synthase subunit gamma, mitochondrial isoform X1 [K02136]
* ATP5PO (105517510): ATP synthase subunit O, mitochondrial isoform X1 [K02137]
* ATP5PD (105511649): ATP synthase subunit d, mitochondrial isoform X1 [K02138]
* BAD (105512212): bcl2-associated agonist of cell death [K02158]
* BAX (105514789): apoptosis regulator BAX isoform X1 [K02159]
* BCL2 (105520028): apoptosis regulator Bcl-2 [K02161]
* CASP3 (105524344): caspase-3 [K02187; EC 3.4.22.56]
* 105501906: cytochrome c oxidase subunit 4 isoform 1, mitochondrial [K02263]
* 105524728: cytochrome c oxidase subunit 4 isoform 2, mitochondrial [K02263]
* 105505215: cytochrome c oxidase subunit 5A, mitochondrial [K02264]
* 105522124: cytochrome c oxidase subunit 5B, mitochondrial [K02265]
* 105509711: cytochrome c oxidase subunit 6A1, mitochondrial [K02266]
* 105516361: cytochrome c oxidase subunit 6A1, mitochondrial [K02266]
* 105504864: cytochrome c oxidase subunit 6B2 [K02267]
* 105524379: LOW QUALITY PROTEIN: cytochrome c oxidase subunit 6B1-like [K02267]
* 105504339: cytochrome c oxidase subunit 6C [K02268]
* COX7A2L (105507432): cytochrome c oxidase subunit 7A-related protein, mitochondrial isoform X1 [K02270]
* 105512479: LOW QUALITY PROTEIN: cytochrome c oxidase subunit 7A2, mitochondrial [K02270]
* 105512577: cytochrome c oxidase subunit 7A2, mitochondrial [K02270]
* 105516433: cytochrome c oxidase subunit 7A1, mitochondrial [K02270]
* 105501404: cytochrome c oxidase subunit 7B2, mitochondrial [K02271]
* 105512711: cytochrome c oxidase subunit 7B, mitochondrial [K02271]
* 105515614: cytochrome c oxidase subunit 7B, mitochondrial isoform X1 [K02271]
* 105518054: cytochrome c oxidase subunit 7C, mitochondrial [K02272]
* 105512225: cytochrome c oxidase subunit 8A, mitochondrial [K02273]
* 105518525: cytochrome c oxidase subunit 8C, mitochondrial [K02273]
* DAXX (105514226): death domain-associated protein 6 [K02308]
* PSMA1 (105521905): proteasome subunit alpha type-1 isoform X1 [K02725; EC 3.4.25.1]
* PSMA2 (105523797): proteasome subunit alpha type-2 [K02726; EC 3.4.25.1]
* PSMA3 (105526019): proteasome subunit alpha type-3 isoform X1 [K02727; EC 3.4.25.1]
* PSMA4 (105509244): proteasome subunit alpha type-4 isoform X1 [K02728; EC 3.4.25.1]
* PSMA5 (105516070): proteasome subunit alpha type-5 isoform X1 [K02729; EC 3.4.25.1]
* PSMA6 (105500371): proteasome subunit alpha type-6 isoform X1 [K02730; EC 3.4.25.1]
* PSMA7 (105506420): proteasome subunit alpha type-7 [K02731; EC 3.4.25.1]
* PSMA8 (105509793): proteasome subunit alpha type-7-like isoform X1 [K02731; EC 3.4.25.1]
* 105516299: LOW QUALITY PROTEIN: proteasome subunit alpha type-7-like [K02731; EC 3.4.25.1]
* PSMB1 (105506677): proteasome subunit beta type-1 [K02732; EC 3.4.25.1]
* PSMB2 (105521229): proteasome subunit beta type-2 isoform X1 [K02734; EC 3.4.25.1]
* 105504748: proteasome subunit beta type-3 [K02735; EC 3.4.25.1]
* PSMB3 (105524542): proteasome subunit beta type-3 [K02735; EC 3.4.25.1]
* PSMB4 (105508874): proteasome subunit beta type-4 [K02736; EC 3.4.25.1]
* PSMB5 (105503779): proteasome subunit beta type-5 isoform X1 [K02737; EC 3.4.25.1]
* 105516175: LOW QUALITY PROTEIN: uncharacterized protein LOC105516175 [K02738; EC 3.4.25.1]
* PSMB6 (105523530): proteasome subunit beta type-6 isoform X1 [K02738; EC 3.4.25.1]
* PSMB7 (105504113): proteasome subunit beta type-7 [K02739; EC 3.4.25.1]
* 105514460: 26S proteasome non-ATPase regulatory subunit 2 [K03028]
* PSMD4 (105508868): 26S proteasome non-ATPase regulatory subunit 4 isoform X1 [K03029]
* PSMD14 (105515320): 26S proteasome non-ATPase regulatory subunit 14 [K03030]
* PSMD8 (105519129): 26S proteasome non-ATPase regulatory subunit 8 isoform X1 [K03031]
* PSMD1 (105518834): 26S proteasome non-ATPase regulatory subunit 1 isoform X1 [K03032]
* PSMD3 (105503108): 26S proteasome non-ATPase regulatory subunit 3 [K03033]
* PSMD12 (105517795): 26S proteasome non-ATPase regulatory subunit 12 isoform X1 [K03035]
* PSMD11 (105508735): 26S proteasome non-ATPase regulatory subunit 11 [K03036]
* PSMD6 (105515383): LOW QUALITY PROTEIN: 26S proteasome non-ATPase regulatory subunit 6 [K03037]
* PSMD7 (105525795): 26S proteasome non-ATPase regulatory subunit 7 [K03038]
* PSMD13 (105503182): 26S proteasome non-ATPase regulatory subunit 13 isoform X1 [K03039]
* PSMC2 (105501704): 26S protease regulatory subunit 7 [K03061]
* PSMC1 (105517297): 26S protease regulatory subunit 4 [K03062]
* 105520594: 26S protease regulatory subunit 4-like [K03062]
* 105520745: 26S protease regulatory subunit 4 [K03062]
* PSMC4 (105519171): 26S protease regulatory subunit 6B isoform X1 [K03063]
* 105510878: 26S protease regulatory subunit 10B-like [K03064]
* PSMC6 (105525976): 26S protease regulatory subunit 10B [K03064]
* PSMC3 (105527136): 26S protease regulatory subunit 6A [K03065]
* PSMC5 (105515976): 26S protease regulatory subunit 8 [K03066]
* TNF (105513728): tumor necrosis factor [K03156]
* TNFRSF1A (105518659): tumor necrosis factor receptor superfamily member 1A [K03158]
* TRAF2 (105522700): TNF receptor-associated factor 2 isoform X1 [K03173; EC 2.3.2.27]
* EIF2S1 (105517246): eukaryotic translation initiation factor 2 subunit 1 [K03237]
* CAT (105507754): catalase [K03781; EC 1.11.1.6]
* NDUFS1 (105517371): NADH-ubiquinone oxidoreductase 75 kDa subunit, mitochondrial isoform X1 [K03934; EC 7.1.1.2]
* 105522939: NADH dehydrogenase [ubiquinone] iron-sulfur protein 2, mitochondrial [K03935; EC 7.1.1.2]
* NDUFS3 (105527142): NADH dehydrogenase [ubiquinone] iron-sulfur protein 3, mitochondrial [K03936; EC 7.1.1.2]
* NDUFS4 (105509861): NADH dehydrogenase [ubiquinone] iron-sulfur protein 4, mitochondrial [K03937]
* 105502042: NADH dehydrogenase [ubiquinone] iron-sulfur protein 5-like [K03938]
* 105510340: NADH dehydrogenase [ubiquinone] iron-sulfur protein 5-like [K03938]
* NDUFS5 (105521180): NADH dehydrogenase [ubiquinone] iron-sulfur protein 5 [K03938]
* 105525778: NADH dehydrogenase [ubiquinone] iron-sulfur protein 5-like [K03938]
* NDUFS6 (105519689): NADH dehydrogenase [ubiquinone] iron-sulfur protein 6, mitochondrial [K03939]
* NDUFS7 (105527622): NADH dehydrogenase [ubiquinone] iron-sulfur protein 7, mitochondrial isoform X1 [K03940; EC 7.1.1.2]
* NDUFS8 (105512074): NADH dehydrogenase [ubiquinone] iron-sulfur protein 8, mitochondrial isoform X1 [K03941; EC 7.1.1.2]
* NDUFV1 (105512080): NADH dehydrogenase [ubiquinone] flavoprotein 1, mitochondrial isoform X1 [K03942; EC 7.1.1.2]
* NDUFV2 (105507893): NADH dehydrogenase [ubiquinone] flavoprotein 2, mitochondrial isoform X1 [K03943; EC 7.1.1.2]
* NDUFV3 (105520391): NADH dehydrogenase [ubiquinone] flavoprotein 3, mitochondrial isoform X1 [K03944]
* NDUFA1 (105513232): NADH dehydrogenase [ubiquinone] 1 alpha subcomplex subunit 1 [K03945]
* 105510439: NADH dehydrogenase [ubiquinone] 1 alpha subcomplex subunit 2 [K03946]
* 105519313: NADH dehydrogenase [ubiquinone] 1 alpha subcomplex subunit 2-like [K03946]
* NDUFA3 (105504891): NADH dehydrogenase [ubiquinone] 1 alpha subcomplex subunit 3 [K03947]
* 105505706: NADH dehydrogenase [ubiquinone] 1 alpha subcomplex subunit 3-like [K03947]
* COXFA4L2 (105500514): NADH dehydrogenase [ubiquinone] 1 alpha subcomplex subunit 4-like 2 [K03948]
* 105511599: cytochrome c oxidase subunit NDUFA4 [K03948]
* COXFA4 (105512530): cytochrome c oxidase subunit NDUFA4 [K03948]
* 105520322: cytochrome c oxidase subunit NDUFA4 [K03948]
* 105501598: NADH dehydrogenase [ubiquinone] 1 alpha subcomplex subunit 5-like isoform X1 [K03949]
* 105508433: NADH dehydrogenase [ubiquinone] 1 alpha subcomplex subunit 5-like [K03949]
* NDUFA5 (105508548): NADH dehydrogenase [ubiquinone] 1 alpha subcomplex subunit 5 isoform X1 [K03949]
* NDUFA6 (105514019): NADH dehydrogenase [ubiquinone] 1 alpha subcomplex subunit 6 [K03950]
* NDUFA8 (105501423): NADH dehydrogenase [ubiquinone] 1 alpha subcomplex subunit 8 isoform X1 [K03952]
* NDUFA9 (105518520): NADH dehydrogenase [ubiquinone] 1 alpha subcomplex subunit 9, mitochondrial [K03953]
* NDUFA10 (105502896): NADH dehydrogenase [ubiquinone] 1 alpha subcomplex subunit 10, mitochondrial isoform X1 [K03954]
* 105513706: acyl carrier protein, mitochondrial-like [K03955]
* NDUFAB1 (105523503): acyl carrier protein, mitochondrial [K03955]
* NDUFA11 (105512869): NADH dehydrogenase [ubiquinone] 1 alpha subcomplex subunit 11 [K03956]
* NDUFB1 (105517293): NADH dehydrogenase [ubiquinone] 1 beta subcomplex subunit 1 [K03957]
* 105510354: NADH dehydrogenase [ubiquinone] 1 beta subcomplex subunit 2, mitochondrial-like [K03958]
* NDUFB2 (105511180): NADH dehydrogenase [ubiquinone] 1 beta subcomplex subunit 2, mitochondrial isoform X1 [K03958]
* NDUFB3 (105517412): NADH dehydrogenase [ubiquinone] 1 beta subcomplex subunit 3 [K03959]
* 105525981: NADH dehydrogenase [ubiquinone] 1 beta subcomplex subunit 3-like [K03959]
* NDUFB4 (105510744): NADH dehydrogenase [ubiquinone] 1 beta subcomplex subunit 4 [K03960]
* 105516559: NADH dehydrogenase [ubiquinone] 1 beta subcomplex subunit 4-like [K03960]
* 105519986: NADH dehydrogenase [ubiquinone] 1 beta subcomplex subunit 4-like [K03960]
* 105520900: LOW QUALITY PROTEIN: NADH dehydrogenase [ubiquinone] 1 beta subcomplex subunit 4-like [K03960]
* NDUFB5 (105522269): NADH dehydrogenase [ubiquinone] 1 beta subcomplex subunit 5, mitochondrial [K03961]
* NDUFB6 (105516443): NADH dehydrogenase [ubiquinone] 1 beta subcomplex subunit 6 isoform X1 [K03962]
* NDUFB7 (105519753): LOW QUALITY PROTEIN: NADH dehydrogenase [ubiquinone] 1 beta subcomplex subunit 7 [K03963]
* 105523897: NADH dehydrogenase [ubiquinone] 1 beta subcomplex subunit 7 [K03963]
* 105500535: NADH dehydrogenase [ubiquinone] 1 beta subcomplex subunit 8, mitochondrial-like [K03964]
* NDUFB8 (105507139): NADH dehydrogenase [ubiquinone] 1 beta subcomplex subunit 8, mitochondrial isoform X1 [K03964]
* NDUFB9 (105516921): NADH dehydrogenase [ubiquinone] 1 beta subcomplex subunit 9 isoform X1 [K03965]
* NDUFB10 (105526425): NADH dehydrogenase [ubiquinone] 1 beta subcomplex subunit 10 [K03966]
* NDUFC1 (105513709): NADH dehydrogenase [ubiquinone] 1 subunit C1, mitochondrial [K03967]
* 105509624: NADH dehydrogenase [ubiquinone] 1 subunit C2 isoform X1 [K03968]
* PPP3CB (105501948): serine/threonine-protein phosphatase 2B catalytic subunit beta isoform isoform X1 [K04348; EC 3.1.3.16]
* PPP3CC (105510183): serine/threonine-protein phosphatase 2B catalytic subunit gamma isoform isoform X1 [K04348; EC 3.1.3.16]
* PPP3CA (105512672): serine/threonine-protein phosphatase 2B catalytic subunit alpha isoform isoform X1 [K04348; EC 3.1.3.16]
* ATF4 (105527761): cyclic AMP-dependent transcription factor ATF-4 isoform X1 [K04374]
* RAC1 (105506322): ras-related C3 botulinum toxin substrate 1 [K04392]
* 105514391: ras-related C3 botulinum toxin substrate 1-like [K04392]
* CASP9 (105510236): caspase-9 isoform X1 [K04399; EC 3.4.22.62]
* MAP3K5 (105526172): mitogen-activated protein kinase kinase kinase 5 [K04426; EC 2.7.11.25]
* MAP2K3 (105526517): dual specificity mitogen-activated protein kinase kinase 3 isoform X1 [K04432; EC 2.7.12.2]
* MAP2K6 (105505905): dual specificity mitogen-activated protein kinase kinase 6 [K04433; EC 2.7.12.2]
* MAPK11 (105511987): mitogen-activated protein kinase 11 [K04441; EC 2.7.11.24]
* MAPK12 (105512012): mitogen-activated protein kinase 12 [K04441; EC 2.7.11.24]
* MAPK14 (105514175): mitogen-activated protein kinase 14 isoform X1 [K04441; EC 2.7.11.24]
* MAPK13 (105514260): mitogen-activated protein kinase 13 [K04441; EC 2.7.11.24]
* TP53 (105523626): cellular tumor antigen p53 isoform X1 [K04451]
* DDIT3 (105500505): DNA damage-inducible transcript 3 protein isoform X1 [K04452]
* UBQLN4 (105502130): ubiquilin-4 [K04523]
* UBQLN1 (105520323): ubiquilin-1 isoform X1 [K04523]
* 105524041: LOW QUALITY PROTEIN: ubiquilin-4-like [K04523]
* UBQLN2 (105524734): ubiquilin-2 isoform X1 [K04523]
* UBQLN3 (105527306): ubiquilin-3 [K04523]
* PRKN (105506721): E3 ubiquitin-protein ligase parkin isoform X1 [K04556; EC 2.3.2.31]
* SOD1 (105520964): superoxide dismutase [Cu-Zn] isoform X1 [K04565; EC 1.15.1.1]
* CCS (105512113): copper chaperone for superoxide dismutase [K04569]
* BCL2L1 (105524720): bcl-2-like protein 1 [K04570]
* NEFL (105526570): neurofilament light polypeptide [K04572]
* NEFM (105526572): neurofilament medium polypeptide (neurofilament 3) [K04573]
* NEFH (105506644): neurofilament heavy polypeptide [K04574]
* ALS2 (105517401): amyotrophic lateral sclerosis 2 protein [K04575]
* HAP1 (105503150): LOW QUALITY PROTEIN: huntingtin-associated protein 1 [K04647]
* DCTN1 (105514592): dynactin subunit 1 isoform X1 [K04648]
* BID (105514348): BH3-interacting domain death agonist [K04726]
* 105501186: LOW QUALITY PROTEIN: inactive caspase-12-like [K04741; EC 3.4.22.-]
* ITPR3 (105514217): inositol 1,4,5-trisphosphate receptor type 3 [K04960]
* ERBB4 (105504791): receptor tyrosine-protein kinase erbB-4 [K05085; EC 2.7.10.1]
* TNFRSF1B (105526541): tumor necrosis factor receptor superfamily member 1B [K05141]
* GRIA1 (105504264): glutamate receptor 1 [K05197]
* GRIA2 (105524448): glutamate receptor 2 [K05198]
* GRIN1 (105522794): glutamate receptor ionotropic, NMDA 1 [K05208]
* GRIN2A (105525666): glutamate receptor ionotropic, NMDA 2A isoform X1 [K05209]
* GRIN2B (105520401): glutamate receptor ionotropic, NMDA 2B [K05210]
* GRIN2C (105504901): glutamate receptor ionotropic, NMDA 2C [K05211]
* GRIN2D (105514888): glutamate receptor ionotropic, NMDA 2D [K05212]
* TBK1 (105502730): serine/threonine-protein kinase TBK1 [K05410; EC 2.7.11.10]
* NRG1 (105525195): pro-neuregulin-1, membrane-bound isoform isoform X1 [K05455]
* NRG2 (105507002): neuregulin 2 [K05456]
* NRG3 (105502695): neuregulin 3 [K05457]
* NRG4 (105505119): neuregulin 4 [K05458]
* SLC1A2 (105510794): solute carrier family 1 (glial high affinity glutamate transporter), member 2 [K05613]
* PINK1 (105506050): serine/threonine-protein kinase PINK1, mitochondrial [K05688; EC 2.7.11.1]
* ACTB (105523205): actin beta/gamma 1 [K05692]
* ACTG1 (105524675): actin beta/gamma 1 [K05692]
* 105527739: actin beta/gamma 1 [K05692]
* 105505661: profilin-2 isoform X1 [K05759]
* PFN3 (105515131): profilin-3 [K05759]
* PFN4 (105518053): profilin-4 [K05759]
* PFN1 (105523539): profilin-1 isoform X1 [K05759]
* PFN2 (105523996): profilin-2 [K05759]
* VDAC1 (105518210): voltage-dependent anion-selective channel protein 1 isoform X1 [K05862]
* PPP3R2 (105518142): calcineurin subunit B type 2 [K06268]
* ADRM1 (105506381): proteasomal ubiquitin receptor ADRM1 isoform X1 [K06691]
* PSMD9 (105516329): 26S proteasome non-ATPase regulatory subunit 9 isoform X1 [K06693]
* MTOR (105507357): serine/threonine-protein kinase mTOR [K07203; EC 2.7.11.1]
* TUBA4A (105504700): tubulin alpha-4A chain isoform X1 [K07374]
* TUBA1C (105507630): tubulin alpha-1C chain isoform X1 [K07374]
* 105507633: tubulin alpha-1B chain isoform X1 [K07374]
* 105507635: tubulin alpha-1A chain isoform X1 [K07374]
* TUBA8 (105514344): tubulin alpha-8 chain [K07374]
* TUBAL3 (105522542): tubulin alpha chain-like 3 isoform X1 [K07374]
* 105527496: tubulin alpha-3 chain-like [K07374]
* 105501863: tubulin beta-3 chain isoform X1 [K07375]
* TUBB1 (105506397): tubulin beta-1 chain isoform X1 [K07375]
* 105507167: tubulin beta-2A chain [K07375]
* TUBB6 (105507915): tubulin beta-6 chain isoform X1 [K07375]
* 105508947: tubulin beta-8 chain isoform X1 [K07375]
* TUBB4A (105512889): tubulin beta-4A chain isoform X1 [K07375]
* TUBB (105513957): tubulin beta chain isoform X1 [K07375]
* 105516962: tubulin beta-8 chain-like [K07375]
* 105519024: LOW QUALITY PROTEIN: tubulin beta-8 chain-like [K07375]
* 105522676: tubulin beta chain isoform X1 [K07375]
* 105526783: tubulin beta-1 chain-like [K07375]
* PRPH (105507631): peripherin [K07607]
* 105507813: ras-related protein Rab-1A-like [K07874]
* RAB1A (105514139): ras-related protein Rab-1A isoform X1 [K07874]
* RAB5A (105505780): ras-related protein Rab-5A isoform X1 [K07887]
* RAB8A (105519783): ras-related protein Rab-8A isoform X1 [K07901]
* RAB39B (105527015): ras-related protein Rab-39B [K07925]
* ULK2 (105523484): serine/threonine-protein kinase ULK2 [K08269; EC 2.7.11.1]
* ATG13 (105527116): autophagy-related protein 13 [K08331]
* PIK3R4 (105505746): phosphoinositide 3-kinase regulatory subunit 4 [K08333; EC 2.7.11.1]
* BECN1 (105503140): beclin-1 [K08334]
* 105513393: LOW QUALITY PROTEIN: beclin-1-like [K08334]
* BECN2 (105521488): beclin-2 [K08334]
* 105509147: cytochrome c-like [K08738]
* 105509351: cytochrome c [K08738]
* 105516629: cytochrome c-like [K08738]
* 105521896: cytochrome c-like [K08738]
* ERN1 (105515989): serine/threonine-protein kinase/endoribonuclease IRE1 [K08852; EC 2.7.11.1, 3.1.26.-]
* EIF2AK3 (105519668): eukaryotic translation initiation factor 2-alpha kinase 3 [K08860; EC 2.7.11.1]
* XBP1 (105506618): LOW QUALITY PROTEIN: X-box-binding protein 1 [K09027]
* ATF6 (105519596): cyclic AMP-dependent transcription factor ATF-6 alpha [K09054]
* TPR (105506144): nucleoprotein TPR [K09291]
* HSPA5 (105504097): 78 kDa glucose-regulated protein [K09490; EC 5.6.1.10]
* KIF5A (105500501): kinesin heavy chain isoform 5A isoform X1 [K10396; EC 5.6.1.3]
* KIF5C (105512588): kinesin heavy chain isoform 5C [K10396; EC 5.6.1.3]
* KIF5B (105519579): LOW QUALITY PROTEIN: kinesin-1 heavy chain [K10396; EC 5.6.1.3]
* KLC2 (105512132): kinesin light chain 2 isoform X1 [K10407]
* 105518428: kinesin light chain 1 isoform X1 [K10407]
* KLC4 (105524961): kinesin light chain 4 [K10407]
* KLC3 (105526978): kinesin light chain 3 [K10407]
* DNAH6 (105500242): dynein axonemal heavy chain [K10408]
* DNAH3 (105504500): dynein axonemal heavy chain [K10408]
* DNAH17 (105505329): dynein axonemal heavy chain [K10408]
* DNAH9 (105505417): dynein axonemal heavy chain [K10408]
* DNAH11 (105513356): dynein axonemal heavy chain [K10408]
* DNAH8 (105513799): dynein axonemal heavy chain [K10408]
* DNAH12 (105515468): dynein axonemal heavy chain [K10408]
* DNAH10 (105516379): dynein axonemal heavy chain [K10408]
* DNAH5 (105518688): dynein axonemal heavy chain [K10408]
* DNAH7 (105518901): dynein axonemal heavy chain [K10408]
* DNAH2 (105523690): dynein axonemal heavy chain [K10408]
* DNAH1 (105523829): dynein axonemal heavy chain [K10408]
* DNAI1 (105517820): dynein axonemal intermediate chain 1 [K10409]
* DNALI1 (105521201): dynein axonemal light intermediate chain 1 [K10410]
* DNAL1 (105517180): dynein axonemal light chain 1 [K10411]
* DNAL4 (105527775): dynein axonemal light chain 4 [K10412]
* DCTN2 (105500502): dynactin 2 [K10424]
* DCTN3 (105517812): dynactin 3 [K10425]
* DCTN4 (105504239): dynactin 4 [K10426]
* DCTN5 (105523504): dynactin 5 [K10427]
* DCTN6 (105513633): dynactin 6 [K10428]
* MAP1LC3B (105501894): microtubule-associated proteins 1A/1B light chain 3B [K10435]
* 105504743: microtubule-associated proteins 1A/1B light chain 3B [K10435]
* MAP1LC3C (105521490): microtubule-associated proteins 1A/1B light chain 3C [K10435]
* MAP1LC3A (105524137): microtubule-associated proteins 1A/1B light chain 3A [K10435]
* SETX (105504143): probable helicase senataxin [K10706; EC 5.6.2.5, 5.6.2.3]
* VAPB (105507951): vesicle-associated membrane protein-associated protein B/C [K10707]
* SEM1 (105512768): 26S proteasome complex subunit DSS1 isoform X1 [K10881]
* DNAI2 (105508322): dynein axonemal intermediate chain 2 [K11143]
* NDUFB11 (105509465): NADH dehydrogenase [ubiquinone] 1 beta subcomplex subunit 11, mitochondrial isoform X1 [K11351]
* NDUFA12 (105506000): NADH dehydrogenase [ubiquinone] 1 alpha subcomplex subunit 12 isoform X1 [K11352]
* NDUFA13 (105500378): LOW QUALITY PROTEIN: NADH dehydrogenase [ubiquinone] 1 alpha subcomplex subunit 13 [K11353]
* HDAC6 (105515009): histone deacetylase 6 isoform X1 [K11407; EC 3.5.1.98]
* TOMM40L (105522933): mitochondrial import receptor subunit TOM40 [K11518]
* TOMM40 (105526984): mitochondrial import receptor subunit TOM40 [K11518]
* DERL1 (105516938): Derlin-1 [K11519]
* RANBP2 (105525734): LOW QUALITY PROTEIN: E3 SUMO-protein ligase RanBP2 [K12172; EC 2.3.2.-]
* CHMP2B (105501590): charged multivesicular body protein 2b isoform X1 [K12192]
* TANK (105515321): TRAF family member-associated NF-kappa-B activator [K12650]
* 105503431: heterogeneous nuclear ribonucleoprotein A1-like [K12741]
* 105507219: heterogeneous nuclear ribonucleoprotein A1-like isoform X1 [K12741]
* 105518358: heterogeneous nuclear ribonucleoprotein A3-like isoform X1 [K12741]
* 105521861: heterogeneous nuclear ribonucleoprotein A1-like [K12741]
* 105526244: putative heterogeneous nuclear ribonucleoprotein A1-like 3 [K12741]
* ALYREF (105505522): THO complex subunit 4 [K12881]
* NCBP1 (105509938): nuclear cap-binding protein subunit 1 [K12882]
* SRSF3 (105514165): serine/arginine-rich splicing factor 3 isoform X1 [K12892]
* SRSF7 (105507454): serine/arginine-rich splicing factor 7 isoform X1 [K12896]
* FUS (105505707): RNA-binding protein FUS [K13098]
* HNRNPA2B1 (105509359): heterogeneous nuclear ribonucleoprotein A2/B1 [K13158]
* MATR3 (105506984): matrin 3 [K13213]
* NOS1 (105502297): LOW QUALITY PROTEIN: nitric oxide synthase, brain [K13240; EC 1.14.13.39]
* NOS2 (105520008): nitric oxide synthase, inducible [K13241; EC 1.14.13.39]
* VCP (105517791): transitional endoplasmic reticulum ATPase [K13525]
* SEC13 (105519083): protein SEC13 homolog isoform X1 [K14004]
* 105500773: LOW QUALITY PROTEIN: nuclear RNA export factor 2-like [K14284]
* NXF1 (105512253): nuclear RNA export factor 1 isoform X1 [K14284]
* NXF3 (105520588): nuclear RNA export factor 3 isoform X1 [K14284]
* NXF5 (105520701): LOW QUALITY PROTEIN: nuclear RNA export factor 5 [K14284]
* NXT2 (105518619): NTF2-related export protein 1/2 [K14285]
* NXT1 (105527134): NTF2-related export protein 1/2 [K14285]
* NUP50 (105506569): nuclear pore complex protein Nup50 [K14295]
* NUP153 (105526816): nuclear pore complex protein Nup153 [K14296]
* NUP98 (105522296): nuclear pore complex protein Nup98-Nup96 [K14297]
* RAE1 (105507963): mRNA export factor [K14298]
* SEH1L (105507945): nucleoporin SEH1 [K14299]
* NUP133 (105505493): nuclear pore complex protein Nup133 [K14300]
* NUP107 (105502655): nuclear pore complex protein Nup107 [K14301]
* NUP37 (105506742): nuclear pore complex protein Nup37 [K14302]
* NUP160 (105527256): nuclear pore complex protein Nup160 [K14303]
* NUP85 (105512826): nuclear pore complex protein Nup85 [K14304]
* NUP43 (105515548): nuclear pore complex protein Nup43 [K14305]
* NUP62 (105514747): nuclear pore complex protein Nup62 [K14306]
* NUP58 (105524034): nucleoporin p58/p45 [K14307]
* NUP54 (105501323): nuclear pore complex protein Nup54 [K14308]
* NUP93 (105525391): nuclear pore complex protein Nup93 [K14309]
* NUP205 (105511150): nuclear pore complex protein Nup205 [K14310]
* NUP188 (105504156): nuclear pore complex protein Nup188 [K14311]
* NUP155 (105513534): nuclear pore complex protein Nup155 [K14312]
* NUP35 (105522240): nuclear pore complex protein Nup53 [K14313]
* NUP210L (105502116): nuclear pore complex protein Nup210 [K14314]
* NUP210 (105517894): nuclear pore complex protein Nup210 [K14314]
* NDC1 (105500693): nucleoporin NDC1 [K14315]
* 105503451: nuclear pore complex protein Nup121 [K14316]
* POM121L2 (105513901): nuclear pore complex protein Nup121 [K14316]
* NUP214 (105504009): nuclear pore complex protein Nup214 [K14317]
* NUP88 (105523553): nuclear pore complex protein Nup88 [K14318]
* SQSTM1 (105521683): sequestosome-1 [K14381]
* ACTR1B (105522211): centractin [K16575]
* ACTR1A (105522780): centractin [K16575]
* ACTR10 (105526082): actin-related protein 10 [K16576]
* ANG (105523140): angiogenin [K16631; EC 3.1.27.-]
* ANXA7 (105501911): annexin A7/11 [K17095]
* ANXA11 (105502539): annexin A7/11 [K17095]
* RB1CC1 (105508699): RB1-inducible coiled-coil protein 1 isoform X1 [K17589]
* ATG14 (105526001): beclin 1-associated autophagy-related key regulator [K17889]
* ATG2A (105512193): autophagy-related protein 2 homolog A [K17906]
* ATG2B (105518487): autophagy-related protein 2 homolog B [K17906]
* WIPI2 (105525896): WD repeat domain phosphoinositide-interacting protein 2 isoform X1 [K17908]
* WIPI1 (105527057): WD repeat domain phosphoinositide-interacting protein 1 isoform X2 [K17908]
* AMBRA1 (105527115): activating molecule in BECN1-regulated autophagy protein 1 [K17985]
* GLE1 (105504161): nucleoporin GLE1 [K18723]
* SPG11 (105511103): spatacsin [K19026]
* ATG101 (105503619): autophagy-related protein 101 [K19730]
* OPTN (105506186): optineurin [K19946]
* SIGMAR1 (105517807): sigma non-opioid intracellular receptor [K20719]
* MCU (105501787): calcium uniporter protein, mitochondrial [K20858]
* 105512981: LOW QUALITY PROTEIN: nuclear receptor-binding factor 2-like [K21246]
* NRBF2 (105513253): nuclear receptor-binding factor 2 [K21246]
* 105527545: nuclear receptor-binding factor 2 isoform X1 [K21246]
* ULK1 (105525659): serine/threonine-protein kinase ULK1 [K21357; EC 2.7.11.1]
* CHCHD10 (105525282): coiled-coil-helix-coiled-coil-helix domain-containing protein 10 [K22759]
* FIG4 (105519515): phosphatidylinositol 3,5-bisphosphate 5-phosphatase [K22913; EC 3.1.3.-]
* TARDBP (105507350): TAR DNA-binding protein 43 [K23600]
* C9orf72 (105523233): protein C9orf72 homolog [K23609]
* WDR41 (105524101): WD repeat-containing protein 41 isoform X1 [K23610]
* SMCR8 (105525856): smith-Magenis syndrome chromosomal region candidate gene 8 protein [K23611]
* ATXN2L (105505722): ataxin-2 [K23625]
* ATXN2 (105507895): ataxin-2 [K23625]

This pathway is Amyotrophic lateral sclerosis - Colobus angolensis palliatus (Angola colobus).
KEGG pathway cang05014
Class: Human Diseases > Neurodegenerative disease

Amyotrophic lateral sclerosis (ALS) is a neurodegenerative disorder characterized by a progressive degeneration of motor neurons in the brain and spinal cord. In 90% of patients, ALS is sporadic, with no clear genetic linkage. On the other hand, the remaining 10% of cases show familial inheritance, with mutations in SOD1, TDP43(TARDBP), FUS, or C9orf72 genes being the most frequent causes. In spite of such difference, familial ALS and sporadic ALS have similarities in their pathological features. Proposed disease mechanisms contributing to motor neuron degeneration in ALS are: impaired proteostasis, aberrant RNA processing, mitochondrial disfunction and oxidative stress, microglia activation, and axonal dysfunction.
